Organism: Solanum tuberosum
Source: MapMan bin assignment (PLAZA 5.0)

Lytic vacuole receptor (4):
LOC102586925, LOC102594404, PGSC0003DMG400007334, PGSC0003DMG400030017

Storage vacuole receptor (1):
LOC102593593

Regulatory factor (5):
- LOC102584144 (protein LIKE COV 2-like)
- LOC102595014 (protein CONTINUOUS VASCULAR RING 1-like)
- LOC102600634 (protein LIKE COV 3-like)
- LOC102601749 (protein LIKE COV 2-like)
- PGSC0003DMG400006370

MapMan bin: Vesicle trafficking > post-Golgi trafficking > vacuolar protein sorting
Identifier: 22.3.3
Parent bin: Vesicle trafficking > post-Golgi trafficking
Child terms with annotated genes: Vesicle trafficking > post-Golgi trafficking > vacuolar protein sorting > lytic vacuole sorting receptor (VSR) (4); Vesicle trafficking > post-Golgi trafficking > vacuolar protein sorting > storage vacuole sorting receptor (RMR) (1); Vesicle trafficking > post-Golgi trafficking > vacuolar protein sorting > regulatory factor (COV1) (5)
